A KEGG organism pathway
Organism: Rhinichthys klamathensis goyatoka (western speckled dace) (Eukaryotes > Animals > Fishes > Cypriniformes)
The steps and any description are KEGG's general ones. This genome's genes are matched to them by orthology.

Reaction sequence 1:
1. alpha-D-Glucose => alpha-D-Glucose 6-phosphate. ATP + alpha-D-Glucose <=> ADP + alpha-D-Glucose 6-phosphate (R01786, EC 2.7.1.1, 2.7.1.2). Catalysed by hexokinase: hk2 (130088083), hkdc1 (130089706), hk1 (130089708); glucokinase: gck (130081876). Alternatively: alpha-D-Glucose + ADP <=> alpha-D-Glucose 6-phosphate + AMP (R09085, EC 2.7.1.147). Catalysed by ADP-dependent glucokinase: adpgk2 (130089040), adpgk (130106464).
2. alpha-D-Glucose 6-phosphate <=> D-Fructose 6-phosphate (R13199, EC 5.3.1.9). Catalysed by glucose-6-phosphate isomerase: gpib (130078086), gpia (130080373).
3. D-Fructose 6-phosphate => D-Fructose 1,6-bisphosphate. ATP + D-Fructose 6-phosphate <=> ADP + D-Fructose 1,6-bisphosphate (R00756, EC 2.7.1.11). Catalysed by 6-phosphofructokinase 1: pfkma (130073411), 130078642, pfkpa (130084462), pfkpb (130087245), pfkmb (130087542), pfkla (130105357).
4. D-Fructose 1,6-bisphosphate <=> Glycerone phosphate + D-Glyceraldehyde 3-phosphate (R01068, EC 4.1.2.13). Catalysed by fructose-bisphosphate aldolase, class I: aldob (130072512), aldoca (130077852), aldoab (130080603), aldoaa (130094980), aldocb (130095440).
5. Glycerone phosphate <=> D-Glyceraldehyde 3-phosphate. D-Glyceraldehyde 3-phosphate <=> Glycerone phosphate (R01015, EC 5.3.1.1). Catalysed by triosephosphate isomerase (TIM): tpi1a (130090430), tpi1b (130103658).
6. D-Glyceraldehyde 3-phosphate <=> 3-Phospho-D-glyceroyl phosphate. D-Glyceraldehyde 3-phosphate + Orthophosphate + NAD+ <=> 3-Phospho-D-glyceroyl phosphate + NADH + H+ (R01061, EC 1.2.1.12). Catalysed by glyceraldehyde 3-phosphate dehydrogenase (phosphorylating): gapdh (130070475).
7. 3-Phospho-D-glyceroyl phosphate <=> 3-Phospho-D-glycerate. ATP + 3-Phospho-D-glycerate <=> ADP + 3-Phospho-D-glyceroyl phosphate (R01512, EC 2.7.2.3). Catalysed by phosphoglycerate kinase: pgk1 (130095464).
8. 3-Phospho-D-glycerate <=> 2-Phospho-D-glycerate. 2-Phospho-D-glycerate <=> 3-Phospho-D-glycerate (R01518, EC 5.4.2.11). Catalysed by 2,3-bisphosphoglycerate-dependent phosphoglycerate mutase: pgam1a (130069336), pgam1b (130076126), pgam2 (130102253); bisphosphoglycerate/phosphoglycerate mutase: bpgm (130104475).
9. 2-Phospho-D-glycerate <=> Phosphoenolpyruvate. 2-Phospho-D-glycerate <=> Phosphoenolpyruvate + H2O (R00658, EC 4.2.1.11). Catalysed by enolase 1/2/3: eno3 (130071747), eno1b (130087511), eno2 (130090426), eno1a (130102134); enolase 4: eno4 (130070654).
10. Phosphoenolpyruvate => Pyruvate. ATP + Pyruvate <=> ADP + Phosphoenolpyruvate (R00200, EC 2.7.1.40). Catalysed by pyruvate kinase: pklr (130103895), pkmb (130104493).

Reaction sequence 2:
1. Oxaloacetate => Phosphoenolpyruvate. GTP + Oxaloacetate <=> GDP + Phosphoenolpyruvate + CO2 (R00431, EC 4.1.1.32). Catalysed by phosphoenolpyruvate carboxykinase (GTP): pck1 (130078406), pck2 (130087696). Alternatively: ITP + Oxaloacetate <=> IDP + Phosphoenolpyruvate + CO2 (R00726, EC 4.1.1.32). Catalysed by phosphoenolpyruvate carboxykinase (GTP): pck1, pck2.
2. Phosphoenolpyruvate <=> 2-Phospho-D-glycerate. Reaction R00658 (eno3, eno1b, eno2, eno1a, eno4), as in step 9 of reaction sequence 1.
3. 2-Phospho-D-glycerate <=> 3-Phospho-D-glycerate. Reaction R01518 (pgam1a, pgam1b, pgam2, bpgm), as in step 8 of reaction sequence 1.
4. 3-Phospho-D-glycerate <=> 3-Phospho-D-glyceroyl phosphate. Reaction R01512 (pgk1), as in step 7 of reaction sequence 1.
5. 3-Phospho-D-glyceroyl phosphate <=> D-Glyceraldehyde 3-phosphate. Reaction R01061 (gapdh), as in step 6 of reaction sequence 1.
6. D-Glyceraldehyde 3-phosphate <=> Glycerone phosphate. Reaction R01015 (tpi1a, tpi1b), as in step 5 of reaction sequence 1.
7. Glycerone phosphate + D-Glyceraldehyde 3-phosphate <=> D-Fructose 1,6-bisphosphate. Reaction R01068 (aldob, aldoca, aldoab, aldoaa, aldocb), as in step 4 of reaction sequence 1.
8. D-Fructose 1,6-bisphosphate => D-Fructose 6-phosphate. D-Fructose 1,6-bisphosphate + H2O <=> D-Fructose 6-phosphate + Orthophosphate (R00762, EC 3.1.3.11). Catalysed by fructose-1,6-bisphosphatase I: fbp1b (130076329), fbp1a (130103769), fbp2 (130103780).

Reaction sequence 3:
1. Pyruvate + Thiamin diphosphate => 2-(alpha-Hydroxyethyl)thiamine diphosphate. Pyruvate + Thiamin diphosphate <=> 2-(alpha-Hydroxyethyl)thiamine diphosphate + CO2 (R00014, EC 1.2.4.1). Catalysed by pyruvate dehydrogenase E1 component subunit alpha: pdha1a (130071219), pdha1b (130083940); pyruvate dehydrogenase E1 component subunit beta: pdhb (130077282).
2. 2-(alpha-Hydroxyethyl)thiamine diphosphate + Enzyme N6-(lipoyl)lysine <=> [Dihydrolipoyllysine-residue acetyltransferase] S-acetyldihydrolipoyllysine + Thiamin diphosphate (R03270, EC 1.2.4.1). Catalysed by pyruvate dehydrogenase E1 component subunit alpha: pdha1a, pdha1b; pyruvate dehydrogenase E1 component subunit beta: pdhb.
3. [Dihydrolipoyllysine-residue acetyltransferase] S-acetyldihydrolipoyllysine <=> Acetyl-CoA + Enzyme N6-(dihydrolipoyl)lysine. Acetyl-CoA + Enzyme N6-(dihydrolipoyl)lysine <=> CoA + [Dihydrolipoyllysine-residue acetyltransferase] S-acetyldihydrolipoyllysine (R02569, EC 2.3.1.12). Catalysed by pyruvate dehydrogenase E2 component (dihydrolipoyllysine-residue acetyltransferase): dlat (130096517).
* Alternative to steps 1-3: Pyruvate => Acetyl-CoA. Pyruvate + CoA + NAD+ <=> Acetyl-CoA + CO2 + NADH + H+ (R00209, EC 1.2.1.104). Catalysed by pyruvate dehydrogenase E1 component subunit alpha: pdha1a, pdha1b; pyruvate dehydrogenase E1 component subunit beta: pdhb; dihydrolipoyl dehydrogenase: dldh (130099292); pyruvate dehydrogenase E2 component (dihydrolipoyllysine-residue acetyltransferase): dlat.
4. Enzyme N6-(dihydrolipoyl)lysine <=> Enzyme N6-(lipoyl)lysine. Enzyme N6-(dihydrolipoyl)lysine + NAD+ <=> Enzyme N6-(lipoyl)lysine + NADH + H+ (R07618, EC 1.8.1.4). Catalysed by dihydrolipoyl dehydrogenase: dldh.

Further reactions:
* alpha-D-Glucose <=> beta-D-Glucose (R01602, EC 5.1.3.3). Catalysed by aldose 1-epimerase: galm (130083174).
* beta-D-Glucose => beta-D-Glucose 6-phosphate. ATP + beta-D-Glucose <=> ADP + beta-D-Glucose 6-phosphate (R01600, EC 2.7.1.1, 2.7.1.2). Catalysed by hexokinase: hk2, hkdc1, hk1; glucokinase: gck.
* beta-D-Glucose <=> beta-D-Glucose 6-phosphate. beta-D-Glucose + ADP <=> beta-D-Glucose 6-phosphate + AMP (R09086, EC 2.7.1.147). Catalysed by ADP-dependent glucokinase: adpgk2, adpgk.
* alpha-D-Glucose 6-phosphate => alpha-D-Glucose. alpha-D-Glucose 6-phosphate + H2O <=> alpha-D-Glucose + Orthophosphate (R01788, EC 3.1.3.9). Catalysed by glucose-6-phosphatase: g6pc1a.2 (130080546), g6pc1a.1 (130080547), g6pc3 (130080623).
* alpha-D-Glucose 6-phosphate <=> beta-D-Glucose 6-phosphate (R02739, EC 5.3.1.9). Catalysed by glucose-6-phosphate isomerase: gpib, gpia.
* alpha-D-Glucose 6-phosphate <=> beta-D-Fructose 6-phosphate (R02740, EC 5.3.1.9). Catalysed by glucose-6-phosphate isomerase: gpib, gpia.
* 3-Phospho-D-glyceroyl phosphate <=> 2,3-Bisphospho-D-glycerate (R01662, EC 5.4.2.4). Catalysed by bisphosphoglycerate/phosphoglycerate mutase: bpgm.
* 2,3-Bisphospho-D-glycerate <=> 3-Phospho-D-glycerate. 2,3-Bisphospho-D-glycerate + Protein histidine <=> 3-Phospho-D-glycerate + Protein N(tau)-phospho-L-histidine (R01516, EC 5.4.2.11). Catalysed by bisphosphoglycerate/phosphoglycerate mutase: bpgm.
* 2,3-Bisphospho-D-glycerate => 2-Phospho-D-glycerate. 2,3-Bisphospho-D-glycerate + H2O <=> 2-Phospho-D-glycerate + Orthophosphate (R09532, EC 3.1.3.80). Catalysed by multiple inositol-polyphosphate phosphatase / 2,3-bisphosphoglycerate 3-phosphatase: minpp1b (130086843), minpp1a (130097450).
* Acetate => Acetyl-CoA. ATP + Acetate + CoA <=> AMP + Diphosphate + Acetyl-CoA (R00235, EC 6.2.1.1). Catalysed by acetyl-CoA synthetase: acss1 (130073459), acss2 (130084641), acss2l (130105583).
* Acetaldehyde <=> Acetate. Acetaldehyde + NAD+ + H2O <=> Acetate + NADH + H+ (R00710, EC 1.2.1.3). Catalysed by aldehyde dehydrogenase (NAD+): 130069090, aldh3a2b (130095460), aldh3a1 (130096687), aldh3a2a (130096688), aldh16a1 (130106259); aldehyde dehydrogenase family 9 member A1: aldh9a1a.1 (130086192), aldh9a1b (130096956); aldehyde dehydrogenase family 7 member A1: aldh7a1 (130099757).
* Acetaldehyde <=> Acetate. Acetaldehyde + NADP+ + H2O <=> Acetate + NADPH + H+ (R00711, EC 1.2.1.5). Catalysed by aldehyde dehydrogenase (NAD(P)+): aldh3b1 (130088408), aldh3b4 (130097189).
* (S)-Lactate <=> Pyruvate. (S)-Lactate + NAD+ <=> Pyruvate + NADH + H+ (R00703, EC 1.1.1.27). Catalysed by L-lactate dehydrogenase: ldhba (130071133), ldha (130086011), ldhbb (130106425).
* Ethanol <=> Acetaldehyde. Ethanol + NADP+ <=> Acetaldehyde + NADPH + H+ (R00746, EC 1.1.1.2). Catalysed by alcohol dehydrogenase (NADP+): akr1a1b (130091502), akr1a1a (130103698).
* Ethanol <=> Acetaldehyde. Ethanol + NAD+ <=> Acetaldehyde + NADH + H+ (R00754, EC 1.1.1.1). Catalysed by S-(hydroxymethyl)glutathione dehydrogenase / alcohol dehydrogenase: adh5 (130075937), 130095155, 130102906, 130102918.
* D-Glucose 1-phosphate <=> alpha-D-Glucose 6-phosphate (R00959, EC 5.4.2.2). Catalysed by phosphoglucomutase: pgm1 (130091123), 130096858; phosphoglucomutase / phosphopentomutase: pgm2 (130089501).

Name of this pathway: Glycolysis / Gluconeogenesis - Rhinichthys klamathensis goyatoka (western speckled dace)
KEGG pathway rkg00010
Class: Metabolism > Carbohydrate metabolism

Glycolysis is the process of converting glucose into pyruvate and generating small amounts of ATP (energy) and NADH (reducing power). It is a central pathway that produces important precursor metabolites: six-carbon compounds of glucose-6P and fructose-6P and three-carbon compounds of glycerone-P, glyceraldehyde-3P, glycerate-3P, phosphoenolpyruvate, and pyruvate. Acetyl-CoA, another important precursor metabolite, is produced by oxidative decarboxylation of pyruvate. When the enzyme genes of this pathway are examined in completely sequenced genomes, the reaction steps of three-carbon compounds from glycerone-P to pyruvate form a conserved core module, which is found in almost all organisms and which sometimes contains operon structures in bacterial genomes. Gluconeogenesis is a synthesis pathway of glucose from noncarbohydrate precursors. It is essentially a reversal of glycolysis with minor variations of alternative paths.

Modules complete in this genome:
* Glycolysis, core module involving three-carbon compounds (M00002)
* Gluconeogenesis, oxaloacetate => fructose-6P (M00003)
* Glycolysis (Embden-Meyerhof pathway), glucose => pyruvate (M00001)
* Pyruvate oxidation, pyruvate => acetyl-CoA (M00307)
